# PSME_00052134 targets

Organism: Pseudotsuga menziesii
Source: PlantRegMap
Method: promoter scan with the factor's binding motif, no further support

Genes with the motif in their promoter (747):
PSME_00000124, PSME_00000153, PSME_00000176, PSME_00000202, PSME_00000232, PSME_00000331, PSME_00000396, PSME_00000412, PSME_00000529, PSME_00000646, PSME_00000661, PSME_00000678, PSME_00000749, PSME_00000804, PSME_00000847, PSME_00000869, PSME_00000927, PSME_00000939, PSME_00000966, PSME_00001029, PSME_00001176, PSME_00001194, PSME_00001271, PSME_00001365, PSME_00001516,
PSME_00001551, PSME_00001557, PSME_00001634, PSME_00001726, PSME_00001765, PSME_00001818, PSME_00001875, PSME_00002065, PSME_00002204, PSME_00002459, PSME_00002606, PSME_00002704, PSME_00002718, PSME_00002747, PSME_00002813, PSME_00002814, PSME_00002975, PSME_00003230, PSME_00003321, PSME_00003444, PSME_00003507, PSME_00003583, PSME_00003620, PSME_00003624, PSME_00003655,
PSME_00003707, PSME_00003771, PSME_00003848, PSME_00003964, PSME_00003972, PSME_00004022, PSME_00004043, PSME_00004086, PSME_00004135, PSME_00004250, PSME_00004340, PSME_00004447, PSME_00004480, PSME_00004481, PSME_00004591, PSME_00004626, PSME_00004717, PSME_00004744, PSME_00004756, PSME_00004765, PSME_00004786, PSME_00004819, PSME_00004856, PSME_00004865, PSME_00004979,
PSME_00005049, PSME_00005087, PSME_00005165, PSME_00005242, PSME_00005252, PSME_00005310, PSME_00005482, PSME_00005511, PSME_00005586, PSME_00005795, PSME_00005974, PSME_00005976, PSME_00006082, PSME_00006085, PSME_00006383, PSME_00006387, PSME_00006399, PSME_00006445, PSME_00006492, PSME_00006832, PSME_00006861, PSME_00006912, PSME_00006929, PSME_00007111, PSME_00007119,
PSME_00007128, PSME_00007172, PSME_00007292, PSME_00007491, PSME_00007532, PSME_00007651, PSME_00007674, PSME_00007679, PSME_00007718, PSME_00007887, PSME_00007893, PSME_00007905, PSME_00008018, PSME_00008025, PSME_00008037, PSME_00008105, PSME_00008110, PSME_00008132, PSME_00008253, PSME_00008317, PSME_00008373, PSME_00008382, PSME_00008416, PSME_00008422, PSME_00008431,
PSME_00008474, PSME_00008487, PSME_00008571, PSME_00008572, PSME_00008696, PSME_00008749, PSME_00008767, PSME_00008791, PSME_00008864, PSME_00008870, PSME_00008923, PSME_00008937, PSME_00008978, PSME_00009052, PSME_00009113, PSME_00009131, PSME_00009192, PSME_00009300, PSME_00009476, PSME_00009552, PSME_00009580, PSME_00009612, PSME_00009711, PSME_00009724, PSME_00009800,
PSME_00009803, PSME_00010000, PSME_00010024, PSME_00010084, PSME_00010275, PSME_00010297, PSME_00010421, PSME_00010622, PSME_00010992, PSME_00011001, PSME_00011325, PSME_00011672, PSME_00011775, PSME_00011807, PSME_00011862, PSME_00011876, PSME_00011924, PSME_00011998, PSME_00012063, PSME_00012416, PSME_00012425, PSME_00012471, PSME_00012629, PSME_00012683, PSME_00012755,
PSME_00012780, PSME_00012824, PSME_00012870, PSME_00012959, PSME_00012962, PSME_00013039, PSME_00013136, PSME_00013147, PSME_00013173, PSME_00013244, PSME_00013281, PSME_00013302, PSME_00013310, PSME_00013404, PSME_00013508, PSME_00013535, PSME_00013561, PSME_00013593, PSME_00013617, PSME_00013854, PSME_00014033, PSME_00014143, PSME_00014348, PSME_00014366, PSME_00014482,
PSME_00014568, PSME_00014651, PSME_00014664, PSME_00014761, PSME_00014891, PSME_00014966, PSME_00015198, PSME_00015255, PSME_00015530, PSME_00015550, PSME_00015578, PSME_00015579, PSME_00015667, PSME_00015941, PSME_00016113, PSME_00016150, PSME_00016154, PSME_00016178, PSME_00016185, PSME_00016319, PSME_00016438, PSME_00016447, PSME_00016449, PSME_00016648, PSME_00016816,
PSME_00017034, PSME_00017265, PSME_00017485, PSME_00017497, PSME_00017534, PSME_00017665, PSME_00017724, PSME_00017731, PSME_00017740, PSME_00017741, PSME_00017984, PSME_00018108, PSME_00018122, PSME_00018134, PSME_00018210, PSME_00018233, PSME_00018266, PSME_00018384, PSME_00018385, PSME_00018576, PSME_00018592, PSME_00018597, PSME_00018652, PSME_00018732, PSME_00018761,
PSME_00018767, PSME_00018780, PSME_00018831, PSME_00018910, PSME_00019056, PSME_00019202, PSME_00019389, PSME_00019398, PSME_00019554, PSME_00019583, PSME_00019593, PSME_00019891, PSME_00019979, PSME_00020116, PSME_00020161, PSME_00020386, PSME_00020387, PSME_00020400, PSME_00020405, PSME_00020811, PSME_00020968, PSME_00021094, PSME_00021184, PSME_00021307, PSME_00021361,
PSME_00021561, PSME_00021740, PSME_00021805, PSME_00021813, PSME_00021908, PSME_00021960, PSME_00022113, PSME_00022138, PSME_00022271, PSME_00022277, PSME_00022366, PSME_00022396, PSME_00022620, PSME_00022707, PSME_00022806, PSME_00022921, PSME_00023220, PSME_00023266, PSME_00023464, PSME_00023637, PSME_00023825, PSME_00023879, PSME_00024041, PSME_00024052, PSME_00024146,
PSME_00024405, PSME_00024466, PSME_00024663, PSME_00024723, PSME_00024879, PSME_00024955, PSME_00024984, PSME_00025028, PSME_00025070, PSME_00025101, PSME_00025143, PSME_00025166, PSME_00025218, PSME_00025219, PSME_00025232, PSME_00025263, PSME_00025361, PSME_00025477, PSME_00025524, PSME_00025556, PSME_00025586, PSME_00025713, PSME_00025742, PSME_00025763, PSME_00025767,
PSME_00025803, PSME_00025846, PSME_00026013, PSME_00026132, PSME_00026145, PSME_00026186, PSME_00026230, PSME_00026231, PSME_00026270, PSME_00026307, PSME_00026360, PSME_00026371, PSME_00026388, PSME_00026422, PSME_00026452, PSME_00026564, PSME_00026738, PSME_00026742, PSME_00026828, PSME_00026866, PSME_00027004, PSME_00027175, PSME_00027235, PSME_00027288, PSME_00027441,
PSME_00027465, PSME_00027516, PSME_00027575, PSME_00027793, PSME_00027831, PSME_00028054, PSME_00028095, PSME_00028137, PSME_00028233, PSME_00028266, PSME_00028382, PSME_00028529, PSME_00028538, PSME_00028637, PSME_00028646, PSME_00028672, PSME_00028673, PSME_00028675, PSME_00028818, PSME_00028857, PSME_00028926, PSME_00028973, PSME_00029138, PSME_00029187, PSME_00029273,
PSME_00029282, PSME_00029316, PSME_00029399, PSME_00029421, PSME_00029437, PSME_00029591, PSME_00029605, PSME_00029885, PSME_00030074, PSME_00030171, PSME_00030412, PSME_00030650, PSME_00030737, PSME_00030931, PSME_00031020, PSME_00031173, PSME_00031197, PSME_00031441, PSME_00031444, PSME_00031485, PSME_00031889, PSME_00031894, PSME_00031989, PSME_00032103, PSME_00032129,
PSME_00032190, PSME_00032432, PSME_00032445, PSME_00032663, PSME_00032665, PSME_00032811, PSME_00032848, PSME_00032854, PSME_00032905, PSME_00033029, PSME_00033186, PSME_00033220, PSME_00033234, PSME_00033241, PSME_00033304, PSME_00033342, PSME_00033491, PSME_00033760, PSME_00033766, PSME_00033802, PSME_00033960, PSME_00034019, PSME_00034085, PSME_00034120, PSME_00034171,
PSME_00034288, PSME_00034454, PSME_00034566, PSME_00034612, PSME_00034621, PSME_00034647, PSME_00034671, PSME_00034980, PSME_00035012, PSME_00035089, PSME_00035163, PSME_00035195, PSME_00035210, PSME_00035342, PSME_00035406, PSME_00035419, PSME_00035473, PSME_00035477, PSME_00035478, PSME_00035588, PSME_00035589, PSME_00035673, PSME_00035772, PSME_00035797, PSME_00035807,
PSME_00035833, PSME_00035854, PSME_00036102, PSME_00036200, PSME_00036215, PSME_00036238, PSME_00036464, PSME_00036565, PSME_00036788, PSME_00036873, PSME_00036897, PSME_00036940, PSME_00036963, PSME_00037010, PSME_00037045, PSME_00037112, PSME_00037266, PSME_00037270, PSME_00037320, PSME_00037571, PSME_00037601, PSME_00037690, PSME_00037721, PSME_00037735, PSME_00037752,
PSME_00037898, PSME_00037938, PSME_00038161, PSME_00038293, PSME_00038433, PSME_00038444, PSME_00038579, PSME_00038700, PSME_00038736, PSME_00038781, PSME_00038890, PSME_00038978, PSME_00039162, PSME_00039407, PSME_00039453, PSME_00039481, PSME_00039485, PSME_00039487, PSME_00039535, PSME_00039607, PSME_00039608, PSME_00039609, PSME_00039780, PSME_00039866, PSME_00039989,
PSME_00039992, PSME_00040048, PSME_00040170, PSME_00040216, PSME_00040367, PSME_00040486, PSME_00040511, PSME_00040519, PSME_00040628, PSME_00041029, PSME_00041184, PSME_00041199, PSME_00041208, PSME_00041374, PSME_00041395, PSME_00041469, PSME_00041574, PSME_00041629, PSME_00041646, PSME_00041746, PSME_00041782, PSME_00041874, PSME_00041901, PSME_00041903, PSME_00041937,
PSME_00041980, PSME_00041996, PSME_00042050, PSME_00042120, PSME_00042145, PSME_00042183, PSME_00042345, PSME_00042389, PSME_00042460, PSME_00042494, PSME_00042507, PSME_00042583, PSME_00042631, PSME_00042677, PSME_00042827, PSME_00043213, PSME_00043291, PSME_00043354, PSME_00043372, PSME_00043449, PSME_00043482, PSME_00043523, PSME_00043557, PSME_00043558, PSME_00043694,
PSME_00043745, PSME_00043814, PSME_00043843, PSME_00043851, PSME_00043871, PSME_00044113, PSME_00044120, PSME_00044121, PSME_00044339, PSME_00044375, PSME_00044380, PSME_00044395, PSME_00044445, PSME_00044467, PSME_00044509, PSME_00044734, PSME_00044863, PSME_00044930, PSME_00045176, PSME_00045345, PSME_00045480, PSME_00045496, PSME_00045578, PSME_00045594, PSME_00045695,
PSME_00045703, PSME_00045708, PSME_00045725, PSME_00045792, PSME_00045812, PSME_00046048, PSME_00046072, PSME_00046119, PSME_00046337, PSME_00046412, PSME_00046491, PSME_00046544, PSME_00046588, PSME_00046675, PSME_00046735, PSME_00047013, PSME_00047035, PSME_00047036, PSME_00047048, PSME_00047187, PSME_00047215, PSME_00047327, PSME_00047355, PSME_00047388, PSME_00047503,
PSME_00047504, PSME_00047541, PSME_00047568, PSME_00047602, PSME_00047734, PSME_00047740, PSME_00047847, PSME_00047849, PSME_00047859, PSME_00047901, PSME_00047908, PSME_00047924, PSME_00048031, PSME_00048034, PSME_00048046, PSME_00048100, PSME_00048114, PSME_00048143, PSME_00048361, PSME_00048519, PSME_00048598, PSME_00048633, PSME_00048686, PSME_00048718, PSME_00048726,
PSME_00048787, PSME_00048957, PSME_00049018, PSME_00049146, PSME_00049173, PSME_00049240, PSME_00049542, PSME_00049548, PSME_00049587, PSME_00049625, PSME_00049759, PSME_00050183, PSME_00050226, PSME_00050292, PSME_00050303, PSME_00050455, PSME_00050575, PSME_00050709, PSME_00050713, PSME_00050796, PSME_00050855, PSME_00050894, PSME_00050919, PSME_00050935, PSME_00051200,
PSME_00051274, PSME_00051305, PSME_00051323, PSME_00051422, PSME_00051451, PSME_00051477, PSME_00051480, PSME_00051520, PSME_00051643, PSME_00051686, PSME_00051805, PSME_00051869, PSME_00051952, PSME_00051953, PSME_00052068, PSME_00052348, PSME_00052396, PSME_00052568, PSME_00052669, PSME_00052682, PSME_00052788, PSME_00052795, PSME_00052855, PSME_00052890, PSME_00052929,
PSME_00052986, PSME_00053109, PSME_00053223, PSME_00053252, PSME_00053260, PSME_00053276, PSME_00053287, PSME_00053300, PSME_00053366, PSME_00053466, PSME_00053536, PSME_00053620, PSME_00053629, PSME_00053632, PSME_00053760, PSME_00053780, PSME_00053823, PSME_00053868, PSME_00053925, PSME_00053959, PSME_00053993, PSME_00054004, PSME_00054006, PSME_00054048, PSME_00054104,
PSME_00054205, PSME_00054209, PSME_00054278, PSME_00054327, PSME_00054410, PSME_00054461, PSME_00054609, PSME_00054682, PSME_00054757, PSME_00054763, PSME_00054948, PSME_00054998, PSME_00055007, PSME_00055009, PSME_00055099, PSME_00055143, PSME_00055189, PSME_00055234, PSME_00055252, PSME_00055496, PSME_00055573, PSME_00055597, PSME_00055616, PSME_00055618, PSME_00055665,
PSME_00055746, PSME_00055789, PSME_00055966, PSME_00055973, PSME_00055984, PSME_00055993, PSME_00056066, PSME_00056102, PSME_00056182, PSME_00056210, PSME_00056244, PSME_00056262, PSME_00056506, PSME_00056577, PSME_00056681, PSME_00056706, PSME_00056724, PSME_00056749, PSME_00056802, PSME_00056989, PSME_00057063, PSME_00057263
